A KEGG organism pathway
Organism: Puntigrus tetrazona (Sumatra barb) (Eukaryotes > Animals > Fishes > Cypriniformes)
Derived from the reference map by orthology, which does not show that the pathway is active here.

## Interactions and regulation (reference wiring, genes placed by orthology)
Key: -> activation, -| inhibition, => induced expression, =| repressed expression, --- binding, -+- dissociation, ..> indirect effect, -/- lost interaction, ... state change.
tnfa -> tnfrsf1a; tnfrsf1b
tnfrsf1a -> tradd
tradd -> traf2b/traf2a/122345455 [TRAF2]
traf2b/traf2a/122345455 [TRAF2] -> mtor; mapk10 group (mapk10, mapk9, mapk8b, mapk8a); chuk/ikbkb/ikbkg (indirect effect)
mtor -| irs1 group (irs1, irs4a, irs4b, irs2a, irs2b)
chuk/ikbkb/ikbkg -> nfkbiaa group (nfkbiaa, nfkbiab, nfkbie, 122325143 [NFKBIA], 122325011 [NFKBIA]) (phosphorylation)
chuk/ikbkb/ikbkg -| irs1 group (phosphorylation)
mapk10 group -| irs1 group (phosphorylation)
tnfrsf1b -> traf2b/traf2a/122345455 [TRAF2]
nfkb1/rela -+- nfkbiaa group
nfkb1/rela => socs3a/socs3b
socs3a/socs3b -| irs1 group; lepr; jak2a/jak2b
lepr -> jak2a/jak2b
lepr -> pparab/pparaa; stk11 (indirect effect)
jak2a/jak2b -> stat3; ptpn11b/ptpn11a (phosphorylation)
stat3 => socs3a/socs3b; pomcb/pomca; cpt1ab group (cpt1ab, cpt1b, cpt1aa, cpt1a2b, 122329742 [CPT1A], 122342001 [CPT1A])
stat3 =| ppargc1a; 122349229 [AGRP]; npy/122360915 [NPY]
cpt1ab group is linked to acsl6 group (acsl6, acsl1a, acsl5, acsl4a, acsl2, acsl1b, acsl3a, acsl4b, acsbg1, acsbg2, 122357930 [ACSL], 122345546 [ACSBG], 122346077 [ACSBG]) via Acyl-CoA
acsl6 group is linked to Fatty acid (relation type not given)
pparab/pparaa => cpt1ab group
pparab/pparaa is linked to Long-chain fatty acid (relation type not given)
stk11 -> prkaa2 group (prkaa2, prkaa1, prkab2, prkab1b, prkab1a, prkag2a, prkag2b, prkag3b, prkag3a, prkag1) (phosphorylation)
prkaa2 group -> slc2a1b group (slc2a1b, slc2a1c, 122348704 [SLC2A4], 122329270 [SLC2A1]) (indirect effect)
prkaa2 group -| pck2/pck1; g6pc3 group (g6pc3, g6pc1b, g6pc1a.2, g6pc1a.1) (indirect effect)
prkaa2 group -| acacb (phosphorylation)
acacb is linked to cpt1ab group via Malonyl-CoA
prkcq/122342646 [PRKCQ] -> chuk/ikbkb/ikbkg; mapk10 group
prkcq/122342646 [PRKCQ] is linked to Diacylglycerol (relation type not given)
akt1 group (akt1, akt2, akt3a, akt3b, 122325188 [AKT], 122355848 [AKT]) is linked to N-Acylsphingosine (relation type not given)
cd36 is linked to Fatty acid (relation type not given)
lepa/lepb -> lepr
adipoqa/adipoqb -> adipor1a/adipor2/adipor1b
adipor1a/adipor2/adipor1b -> pparab/pparaa (indirect effect)
adipor1a/adipor2/adipor1b --- appl1
Calcium cation -> 122326489 [CAMKK2]/122359046 [CAMKK2]
122326489 [CAMKK2]/122359046 [CAMKK2] -> prkaa2 group (phosphorylation)
rxraa group (rxraa, rxrga, rxrab, rxrba, rxrgb) is linked to 9-cis-Retinoic acid (relation type not given)

## Genes
tnfa (122323306): tumor necrosis factor a (TNF superfamily, member 2) [K03156]
tnfrsf1a (122360906): tumor necrosis factor receptor superfamily member 1A [K03158]
tradd (122349119): tumor necrosis factor receptor type 1-associated DEATH domain protein [K03171]
tnfrsf1b (122353620): tumor necrosis factor receptor superfamily member 1B [K05141]
traf2b (122345294): TNF receptor-associated factor 2 isoform X1 [K03173; EC 2.3.2.27]
122345455: TNF receptor-associated factor 2 [K03173; EC 2.3.2.27]
traf2a (122345572): TNF receptor-associated factor 2 isoform X1 [K03173; EC 2.3.2.27]
mtor (122350309): serine/threonine-protein kinase mTOR [K07203; EC 2.7.11.1]
mapk10 (122326583): mitogen-activated protein kinase 10 isoform X1 [K04440; EC 2.7.11.24]
mapk9 (122326296): mitogen-activated protein kinase 9 isoform X1 [K04440; EC 2.7.11.24]
mapk8b (122333386): mitogen-activated protein kinase 8 isoform X1 [K04440; EC 2.7.11.24]
mapk8a (122356615): mitogen-activated protein kinase 8 isoform X1 [K04440; EC 2.7.11.24]
chuk (122356355): inhibitor of nuclear factor kappa-B kinase subunit alpha [K04467; EC 2.7.11.10]
ikbkb (122350917): inhibitor of nuclear factor kappa-B kinase subunit beta [K07209; EC 2.7.11.10]
ikbkg (122328953): NF-kappa-B essential modulator isoform X1 [K07210]
nfkbiaa (122324850): LOW QUALITY PROTEIN: nuclear factor of kappa light polypeptide gene enhancer in B-cells inhibitor, alpha a [K04734]
122325143: NF-kappa-B inhibitor alpha-like [K04734]
122325011: NF-kappa-B inhibitor alpha-like [K04734]
nfkbiab (122362103): nuclear factor of kappa light polypeptide gene enhancer in B-cells inhibitor, alpha b [K04734]
nfkbie (122324556): NF-kappa-B inhibitor epsilon [K05872]
nfkb1 (122357311): nuclear factor NF-kappa-B p105 subunit [K02580]
rela (122349211): transcription factor p65 isoform X1 [K04735]
socs3a (122335421): suppressor of cytokine signaling 3a [K04696]
socs3b (122355606): suppressor of cytokine signaling 3b [K04696]
irs1 (122359362): insulin receptor substrate 1-B [K16172]
irs4a (122326567): insulin receptor substrate 2-B [K07187]
irs4b (122349609): insulin receptor substrate 2-B isoform X1 [K07187]
irs2a (122349701): insulin receptor substrate 2a [K07187]
irs2b (122351325): insulin receptor substrate 2 [K07187]
122325188: LOW QUALITY PROTEIN: RAC-alpha serine/threonine-protein kinase-like [K04456; EC 2.7.11.1]
akt1 (122334475): RAC-alpha serine/threonine-protein kinase isoform X1 [K04456; EC 2.7.11.1]
122355848: RAC-beta serine/threonine-protein kinase-like isoform X1 [K04456; EC 2.7.11.1]
akt2 (122362868): RAC-beta serine/threonine-protein kinase [K04456; EC 2.7.11.1]
akt3a (122356955): RAC-gamma serine/threonine-protein kinase [K04456; EC 2.7.11.1]
akt3b (122342821): RAC-gamma serine/threonine-protein kinase [K04456; EC 2.7.11.1]
cd36 (122342859): platelet glycoprotein 4 [K06259]
acsl6 (122326666): LOW QUALITY PROTEIN: long-chain-fatty-acid--CoA ligase 6 [K01897; EC 6.2.1.3]
acsl1a (122347719): long-chain-fatty-acid--CoA ligase 1a isoform X1 [K01897; EC 6.2.1.3]
acsl5 (122355323): long-chain-fatty-acid--CoA ligase 5 [K01897; EC 6.2.1.3]
acsl4a (122357436): long-chain-fatty-acid--CoA ligase 4 [K01897; EC 6.2.1.3]
acsl2 (122350568): long-chain-fatty-acid--CoA ligase 1 [K01897; EC 6.2.1.3]
acsl1b (122357829): LOW QUALITY PROTEIN: long-chain-fatty-acid--CoA ligase 1b [K01897; EC 6.2.1.3]
122357930: LOW QUALITY PROTEIN: long-chain-fatty-acid--CoA ligase 3-like [K01897; EC 6.2.1.3]
acsl3a (122358812): long-chain-fatty-acid--CoA ligase 3a [K01897; EC 6.2.1.3]
acsl4b (122346038): long-chain-fatty-acid--CoA ligase 4b [K01897; EC 6.2.1.3]
acsbg1 (122330887): long-chain-fatty-acid--CoA ligase ACSBG1 isoform X1 [K15013; EC 6.2.1.3]
acsbg2 (122350554): long-chain-fatty-acid--CoA ligase ACSBG2 isoform X1 [K15013; EC 6.2.1.3]
122345546: long-chain-fatty-acid--CoA ligase ACSBG2-like [K15013; EC 6.2.1.3]
122346077: long-chain-fatty-acid--CoA ligase ACSBG2-like [K15013; EC 6.2.1.3]
122342646: protein kinase C delta type-like [K18052; EC 2.7.11.13]
prkcq (122343230): protein kinase C theta type isoform X1 [K18052; EC 2.7.11.13]
lepa (122363123): leptin a isoform X1 [K05424]
lepb (122342522): leptin b [K05424]
lepr (122347248): leptin receptor isoform X1 [K05062]
jak2a (122340993): tyrosine-protein kinase JAK2a [K04447; EC 2.7.10.2]
jak2b (122345518): tyrosine-protein kinase JAK2 [K04447; EC 2.7.10.2]
stat3 (122341743): signal transducer and activator of transcription 3 isoform X1 [K04692]
pomcb (122324667): proopiomelanocortin b [K05228]
pomca (122362017): proopiomelanocortin a [K05228]
122349229: agouti-related protein [K05231]
npy (122323441): pro-neuropeptide Y [K05232]
122360915: pro-neuropeptide Y-like [K05232]
ppargc1a (122348454): LOW QUALITY PROTEIN: peroxisome proliferator-activated receptor gamma coactivator 1-alpha [K07202]
pck2 (122329830): phosphoenolpyruvate carboxykinase [GTP], mitochondrial [K01596; EC 4.1.1.32]
pck1 (122334339): phosphoenolpyruvate carboxykinase, cytosolic [GTP] [K01596; EC 4.1.1.32]
g6pc3 (122333390): glucose-6-phosphatase 3 [K01084; EC 3.1.3.9]
g6pc1b (122341418): glucose-6-phosphatase b [K01084; EC 3.1.3.9]
g6pc1a.2 (122355590): glucose-6-phosphatase catalytic subunit 1 [K01084; EC 3.1.3.9]
g6pc1a.1 (122355593): glucose-6-phosphatase a, catalytic subunit, tandem duplicate 1 [K01084; EC 3.1.3.9]
ptpn11b (122328740): tyrosine-protein phosphatase non-receptor type 11b isoform X1 [K07293; EC 3.1.3.48]
ptpn11a (122333836): tyrosine-protein phosphatase non-receptor type 11 [K07293; EC 3.1.3.48]
pparab (122330955): peroxisome proliferator-activated receptor alpha b [K07294]
pparaa (122342686): peroxisome proliferator-activated receptor alpha a [K07294]
rxraa (122326620): retinoic acid receptor RXR-alpha-A isoform X1 [K08524]
rxrga (122328420): retinoic acid receptor RXR-gamma-A [K08524]
rxrab (122345829): retinoic acid receptor RXR-alpha-B isoform X1 [K08524]
rxrba (122335181): retinoic acid receptor RXR-beta-A isoform X1 [K08525]
rxrgb (122324571): retinoic acid receptor RXR-gamma-B isoform X1 [K08526]
adipoqa (122329508): adiponectin isoform X1 [K07296]
adipoqb (122359951): adiponectin, C1Q and collagen domain containing, b [K07296]
adipor1a (122354456): adiponectin receptor protein 1a [K07297]
adipor2 (122342745): adiponectin receptor protein 2 [K07297]
adipor1b (122350939): adiponectin receptor protein 1b isoform X1 [K07297]
appl1 (122353851): DCC-interacting protein 13-alpha isoform X1 [K08733]
stk11 (122362039): serine/threonine-protein kinase STK11 [K07298; EC 2.7.11.1]
122326489: calcium/calmodulin-dependent protein kinase kinase 2 isoform X1 [K07359; EC 2.7.11.17]
122359046: LOW QUALITY PROTEIN: calcium/calmodulin-dependent protein kinase kinase 1-like [K07359; EC 2.7.11.17]
prkaa2 (122324774): 5'-AMP-activated protein kinase catalytic subunit alpha-2 [K07198; EC 2.7.11.31]
prkaa1 (122345475): 5'-AMP-activated protein kinase catalytic subunit alpha-1 [K07198; EC 2.7.11.31]
prkab2 (122362094): 5'-AMP-activated protein kinase subunit beta-2 [K07199]
prkab1b (122350296): 5'-AMP-activated protein kinase subunit beta-1b [K07199]
prkab1a (122353162): 5'-AMP-activated protein kinase subunit beta-1a [K07199]
prkag2a (122329951): 5'-AMP-activated protein kinase subunit gamma-2a isoform X1 [K07200]
prkag2b (122361782): 5'-AMP-activated protein kinase subunit gamma-1 isoform X1 [K07200]
prkag3b (122351583): 5'-AMP-activated protein kinase subunit gamma-3b isoform X1 [K07200]
prkag3a (122346022): 5'-AMP-activated protein kinase subunit gamma-1 isoform X1 [K07200]
prkag1 (122346665): 5'-AMP-activated protein kinase subunit gamma-1 isoform X1 [K07200]
acacb (122344977): acetyl-CoA carboxylase isoform X1 [K01946; EC 6.4.1.2, 6.3.4.14, 2.1.3.15]
122329742: carnitine O-palmitoyltransferase 1, liver isoform [K08765; EC 2.3.1.21]
cpt1ab (122330582): carnitine O-palmitoyltransferase 1, liver isoform isoform X1 [K08765; EC 2.3.1.21]
cpt1b (122363162): LOW QUALITY PROTEIN: carnitine O-palmitoyltransferase 1, muscle isoform [K08765; EC 2.3.1.21]
cpt1aa (122349480): carnitine palmitoyltransferase 1Aa (liver) isoform X1 [K08765; EC 2.3.1.21]
cpt1a2b (122341732): carnitine O-palmitoyltransferase 1, liver isoform [K08765; EC 2.3.1.21]
122342001: carnitine O-palmitoyltransferase 1, liver isoform-like [K08765; EC 2.3.1.21]
122329270: solute carrier family 2, facilitated glucose transporter member 1-like [K07299]
slc2a1b (122347405): solute carrier family 2, facilitated glucose transporter member 1 [K07299]
slc2a1c (122362205): solute carrier family 2, facilitated glucose transporter member 1 [K07299]
122348704: solute carrier family 2, facilitated glucose transporter member 4-like [K07191]

## Compounds on the reference map, across all species
Acyl-CoA; Calcium cation; Malonyl-CoA; Fatty acid; Diacylglycerol; N-Acylsphingosine; Long-chain fatty acid; 9-cis-Retinoic acid

This pathway is Adipocytokine signaling pathway - Puntigrus tetrazona (Sumatra barb).
KEGG pathway ptet04920
Class: Organismal Systems > Endocrine system

Increased adipocyte volume and number are positively correlated with leptin production, and negatively correlated with production of adiponectin. Leptin is an important regulator of energy intake and metabolic rate primarily by acting at hypothalamic nuclei. Leptin exerts its anorectic effects by modulating the levels of neuropeptides such as NPY, AGRP, and alpha-MSH. This leptin action is through the JAK kinase, STAT3 phosphorylation, and nuclear transcriptional effect. Adiponectin lowers plasma glucose and FFAs. These effects are partly accounted for by adiponectin-induced AMPK activation, which in turn stimulates skeletal muscle fatty acid oxidation and glucose uptake. Furthermore, activation of AMPK by adiponectin suppresses endogenous glucose production, concomitantly with inhibition of PEPCK and G6Pase expression. The proinflammatory cytokine TNFalpha has been implicated as a link between obesity and insulin resistance. TNFalpha interferes with early steps of insulin signaling. Several data have shown that TNFalpha inhibits IRS1 tyrosine phosphorylation by promoting its serine phosphorylation. Among the serine/threonine kinases activated by TNFalpha, JNK, mTOR and IKK have been shown to be involved in this phosphorylation.

## Related pathways
MAPK signaling pathway; Insulin signaling pathway
